Organism: Lupinus albus
Source: MapMan bin assignment (PLAZA 5.0)

Genes assigned to this bin (1):
- Lalb_Chr20g0112951

MapMan bin: Cell cycle organisation > DNA replication > initiation > MCM8-9 auxiliary complex > component MCM8
Identifier: 13.2.2.2.1
Parent bin: Cell cycle organisation > DNA replication > initiation > MCM8-9 auxiliary complex
